Organism: Cylindrobasidium torrendii FP15055 ss-10. Proteins placed by automatic annotation (unreviewed entries).

Sub-pathway: N-acetyl-alpha-D-glucosamine 1-phosphate from alpha-D-glucosamine 6-phosphate (route I)
Step 1 of 2: glucosamine-phosphate N-acetyltransferase (EC 2.3.1.4). Genes: CYLTODRAFT_418043 (A0A0D7BQ18)
  D-glucosamine 6-phosphate + acetyl-CoA = N-acetyl-D-glucosamine 6-phosphate + CoA + H(+) [RHEA:10292]
Step 2 of 2: phosphoacetylglucosamine mutase (EC 5.4.2.3). Genes: CYLTODRAFT_492806 (A0A0D7B5M0)
  N-acetyl-alpha-D-glucosamine 1-phosphate = N-acetyl-D-glucosamine 6-phosphate [RHEA:23804]

Sub-pathway: alpha-D-glucosamine 6-phosphate from D-fructose 6-phosphate
Step 1 of 1: glutamine--fructose-6-phosphate transaminase (isomerizing) (EC 2.6.1.16). Genes: CYLTODRAFT_417703 (A0A0D7BSY3)
  D-fructose 6-phosphate + L-glutamine = D-glucosamine 6-phosphate + L-glutamate [RHEA:13237]

Not placed at a step:
Other members. Genes: CYLTODRAFT_124420 (A0A0D7AZM3), CYLTODRAFT_420394 (A0A0D7BGN9), CYLTODRAFT_348698 (A0A0D7BHF2)

Pathway: UDP-N-acetyl-alpha-D-glucosamine biosynthesis (nucleotide-sugar biosynthesis) in Cylindrobasidium torrendii FP15055 ss-10.
